Virion - Herpesvirus - Salvelinus sp. IW2-2015 (Arctic char)
KEGG pathway salp03266
Organism: Salvelinus sp. IW2-2015 (Arctic char) (Eukaryotes > Animals > Fishes > other Teleostei)
Projected from a reference pathway through KEGG orthologs, so not all of it need apply to this organism.
Class: Genetic Information Processing > Information processing in viruses

[Genes]
111951795: insulin-degrading enzyme [K01408; EC 3.4.24.56]
111977826: insulin-degrading enzyme isoform X1 [K01408; EC 3.4.24.56]
112071033: tumor necrosis factor receptor superfamily member 5-like isoform X1 [K05152]
112071034: tumor necrosis factor receptor superfamily member 5-like [K05152]
112071035: tumor necrosis factor receptor superfamily member 14-like [K05152]
112071036: tumor necrosis factor receptor superfamily member 5-like isoform X1 [K05152]
112071037: tumor necrosis factor receptor superfamily member 14-like [K05152]
112071038: tumor necrosis factor receptor superfamily member 14-like [K05152]
112074473: tumor necrosis factor receptor superfamily member 5-like [K05152]
112074474: tumor necrosis factor receptor superfamily member 5-like [K05152]
112077084: LOW QUALITY PROTEIN: tumor necrosis factor receptor superfamily member 14-like [K05152]
112080751: tumor necrosis factor receptor superfamily member 5-like [K05152]
112081119: tumor necrosis factor receptor superfamily member 14-like [K05152]
111959032: T-cell immunoreceptor with Ig and ITIM domains isoform X1 [K06081]
111979139: nectin-1-like [K06081]
112075113: nectin-3-like [K06081]
112075826: nectin-1-like [K06081]
111962177: integrin alpha-5-like [K06484]
111970461: integrin alpha-5 isoform X1 [K06484]
itga5 (111977020): LOW QUALITY PROTEIN: integrin alpha-5-like [K06484]
112068256: integrin beta-3-like [K06493]
112068719: integrin beta-3-like [K06493]
111954919: poliovirus receptor isoform X1 [K06531]
pvrl2l (111956214): poliovirus receptor isoform X1 [K06531]
111958638: nectin-2 [K06531]
si:ch73-22o12.1 (111964965): poliovirus receptor isoform X1 [K06531]
111954195: LOW QUALITY PROTEIN: cation-independent mannose-6-phosphate receptor-like [K06564]
igf2r (111972673): cation-independent mannose-6-phosphate receptor isoform X1 [K06564]
